# Oxidative phosphorylation - Allocoleopsis franciscana
KEGG pathway mic00190
Organism: Allocoleopsis franciscana (Prokaryotes > Bacteria > Cyanobacteriota > Allocoleopsis)
Projected from a reference pathway through KEGG orthologs, so not all of it need apply to this organism.
Class: Metabolism > Energy metabolism

## Reactions
- Succinate + Quinone => Fumarate + Hydroquinone. Quinone + Succinate <=> Hydroquinone + Fumarate (R02164, EC 1.3.5.1). Catalysed by succinate dehydrogenase flavoprotein subunit: Mic7113_2670; succinate dehydrogenase iron-sulfur subunit: Mic7113_1925; succinate dehydrogenase cytochrome b subunit: Mic7113_4123.
- Ubiquinone + NADH + H+ => Ubiquinol + NAD+. Ubiquinone + NADH + H+ + 4 H+ <=> Ubiquinol + NAD+ + 4 H+ (R11945, EC 7.1.1.2). Catalysed by NAD(P)H-quinone oxidoreductase subunit 1: Mic7113_3773; NAD(P)H-quinone oxidoreductase subunit 2: Mic7113_1196; NAD(P)H-quinone oxidoreductase subunit 3: Mic7113_0072; NAD(P)H-quinone oxidoreductase subunit 4: Mic7113_1548, Mic7113_0526, Mic7113_4164, Mic7113_4190, Mic7113_3210; NAD(P)H-quinone oxidoreductase subunit 4L: Mic7113_3776; NAD(P)H-quinone oxidoreductase subunit 5: Mic7113_1547, Mic7113_0527, Mic7113_4191; NAD(P)H-quinone oxidoreductase subunit 6: Mic7113_3775; NAD(P)H-quinone oxidoreductase subunit H: Mic7113_1833, Mic7113_3849; NAD(P)H-quinone oxidoreductase subunit I: Mic7113_3774; NAD(P)H-quinone oxidoreductase subunit J: Mic7113_0070; NAD(P)H-quinone oxidoreductase subunit K: Mic7113_0071; NAD(P)H-quinone oxidoreductase subunit L: Mic7113_0178; NAD(P)H-quinone oxidoreductase subunit M: Mic7113_5504; NAD(P)H-quinone oxidoreductase subunit N: Mic7113_6316; bidirectional [NiFe] hydrogenase diaphorase subunit: Mic7113_3063; bidirectional [NiFe] hydrogenase diaphorase subunit: Mic7113_3064; bidirectional [NiFe] hydrogenase diaphorase subunit: Mic7113_3065.

## Other genes on the map
- Mic7113_1066: NADH dehydrogenase, FAD-containing subunit [K03885; EC 1.6.5.9]
- Mic7113_5585: NADH dehydrogenase, FAD-containing subunit [K03885; EC 1.6.5.9]
- Mic7113_3732: protoheme IX farnesyltransferase [K02257; EC 2.5.1.141]
- Mic7113_0965: heme/copper-type cytochrome/quinol oxidase, subunit 3 [K02276; EC 7.1.1.9]
- Mic7113_3736: heme/copper-type cytochrome/quinol oxidase, subunit 3 [K02276; EC 7.1.1.9]
- Mic7113_4336: heme/copper-type cytochrome/quinol oxidase, subunit 3 [K02276; EC 7.1.1.9]
- Mic7113_3051: heme/copper-type cytochrome/quinol oxidase, subunit 3 [K02276; EC 7.1.1.9]
- Mic7113_0966: cytochrome c oxidase, subunit I [K02274; EC 7.1.1.9]
- Mic7113_3735: cytochrome c oxidase, subunit I [K02274; EC 7.1.1.9]
- Mic7113_4335: cytochrome c oxidase, subunit I [K02274; EC 7.1.1.9]
- Mic7113_3050: cytochrome c oxidase, subunit I [K02274; EC 7.1.1.9]
- Mic7113_0967: heme/copper-type cytochrome/quinol oxidases, subunit 2 [K02275; EC 7.1.1.9]
- Mic7113_3734: heme/copper-type cytochrome/quinol oxidases, subunit 2 [K02275; EC 7.1.1.9]
- Mic7113_4334: heme/copper-type cytochrome/quinol oxidases, subunit 2 [K02275; EC 7.1.1.9]
- Mic7113_3733: uncharacterized protein required for cytochrome oxidase assembly [K02259; EC 1.17.99.9]
- Mic7113_3242: ATP synthase F1 subcomplex alpha subunit [K02111; EC 7.1.2.2, 7.2.2.1]
- Mic7113_2747: ATP synthase F1 subcomplex beta subunit [K02112; EC 7.1.2.2, 7.2.2.1]
- Mic7113_3241: ATP synthase F1 subcomplex gamma subunit [K02115]
- Mic7113_3243: ATP synthase, F1 delta subunit [K02113]
- Mic7113_2748: ATP synthase, F1 epsilon subunit [K02114]
- Mic7113_3247: F0F1-type ATP synthase, alpha subunit [K02108]
- Mic7113_3244: F0F1-type ATP synthase, beta subunit [K02109]
- Mic7113_3245: F0F1-type ATP synthase, beta subunit [K02109]
- Mic7113_3246: ATP synthase F0 subcomplex C subunit [K02110]
- Mic7113_5103: inorganic pyrophosphatase [K01507; EC 3.6.1.1]
- Mic7113_2806: polyphosphate kinase 1 [K00937; EC 2.7.4.1]

## Modules complete in this genome
- NAD(P)H:quinone oxidoreductase, chloroplasts and cyanobacteria (M00145)
- Cytochrome c oxidase, prokaryotes (M00155)
- F-type ATPase, prokaryotes and chloroplasts (M00157)
